Organism: Mycobacterium scrofulaceum. Proteins placed by automatic annotation (unreviewed entries).

Sub-pathway: L-homocysteine from S-adenosyl-L-homocysteine
Step 1 of 1: adenosylhomocysteinase (EC 3.13.2.1). Genes: ahcY (BST44_26235, A0A1X0K2K2)
  S-adenosyl-L-homocysteine + H2O = L-homocysteine + adenosine [RHEA:21708]

Pathway: L-homocysteine biosynthesis (amino-acid biosynthesis) in Mycobacterium scrofulaceum.
